Organism: Chenopodium quinoa
Source: MapMan bin assignment (PLAZA 5.0)

Alanine (3):
LOC110726705, LOC110726706, LOC110688023

Acids (32):
AUR62003158, AUR62003521, AUR62010687, AUR62015873, AUR62017833, AUR62021367, AUR62021368, AUR62021708, AUR62029606, AUR62033279, AUR62034831, AUR62038932, LOC110686046, LOC110686173, LOC110692325, LOC110692375, LOC110694082, LOC110698604, LOC110701040, LOC110702416, LOC110704941, LOC110717418, LOC110717632, LOC110719991, LOC110720898,
LOC110722819, LOC110732056, LOC110732357, LOC110736370, LOC110737871, LOC110738678, LOC110738706

MapMan bin: Amino acid metabolism > biosynthesis > pyruvate family
Identifier: 4.1.3
Parent bin: Amino acid metabolism > biosynthesis
Child terms with annotated genes: Amino acid metabolism > biosynthesis > pyruvate family > alanine (3); Amino acid metabolism > biosynthesis > pyruvate family > pyruvate-derived amino acids (32)
